Regulon: Cagra.4006s0026 targets
Species: Capsella grandiflora
Database: PlantRegMap
Method: promoter motif matches that lie in conserved elements or pass the FunTFBS conservation filter

Targets with a functional binding site (FunTFBS) (69):
Cagra.1361s0016, Cagra.5647s0050, Cagra.0824s0038, Cagra.1085s0048, Cagra.1945s0014, Cagra.1681s0060, Cagra.0133s0112, Cagra.10427s0039, Cagra.7526s0027, Cagra.1671s0409, Cagra.5647s0004, Cagra.0799s0086, Cagra.2104s0009, Cagra.6160s0009, Cagra.1968s0131, Cagra.2438s0025, Cagra.1561s0016, Cagra.2662s0008, Cagra.0434s0029, Cagra.2236s0042, Cagra.0897s0022, Cagra.1305s0030, Cagra.2991s0016, Cagra.2481s0004, Cagra.2350s0029,
Cagra.2236s0043, Cagra.0578s0045, Cagra.12076s0009, Cagra.1850s0003, Cagra.1696s0019, Cagra.0566s0004, Cagra.5650s0014, Cagra.0239s0033, Cagra.0891s0011, Cagra.0558s0001, Cagra.1508s0037, Cagra.0736s0024, Cagra.1961s0058, Cagra.0613s0006, Cagra.2231s0025, Cagra.3166s0073, Cagra.2848s0001, Cagra.0925s0053, Cagra.0007s0037, Cagra.0434s0016, Cagra.0824s0125, Cagra.2252s0001, Cagra.0430s0058, Cagra.0567s0023, Cagra.0914s0014,
Cagra.4894s0034, Cagra.2197s0002, Cagra.9757s0011, Cagra.0608s0005, Cagra.1961s0001, Cagra.1968s0112, Cagra.1226s0047, Cagra.1158s0006, Cagra.2848s0072, Cagra.2527s0004, Cagra.1671s0048, Cagra.0007s0097, Cagra.14813s0005, Cagra.0736s0023, Cagra.7079s0003, Cagra.0430s0059, Cagra.2374s0063, Cagra.1569s0007, Cagra.6845s0072

Targets with a motif in a conserved element (88):
Cagra.0003s0032, Cagra.0007s0022, Cagra.0007s0063, Cagra.0027s0015, Cagra.0050s0017, Cagra.0050s0096, Cagra.0205s0007, Cagra.0248s0002, Cagra.0342s0036, Cagra.0380s0071, Cagra.0402s0022, Cagra.0562s0054, Cagra.0566s0002, Cagra.0568s0151, Cagra.0568s0220, Cagra.0594s0011, Cagra.0605s0029, Cagra.0635s0010, Cagra.0664s0036, Cagra.0686s0016, Cagra.0716s0074, Cagra.0736s0012, Cagra.0824s0079, Cagra.0891s0007, Cagra.0993s0028,
Cagra.1033s0005, Cagra.1036s0042, Cagra.10840s0014, Cagra.1085s0004, Cagra.1085s0047, Cagra.1226s0079, Cagra.1336s0022, Cagra.1365s0089, Cagra.1372s0011, Cagra.1393s0006, Cagra.14002s0002, Cagra.1561s0006, Cagra.1561s0007, Cagra.1582s0006, Cagra.1595s0016, Cagra.1595s0020, Cagra.1659s0005, Cagra.1671s0216, Cagra.1671s0217, Cagra.1671s0233, Cagra.1671s0275, Cagra.1671s0277, Cagra.1671s0327, Cagra.1696s0034, Cagra.1725s0036,
Cagra.1744s0009, Cagra.1968s0068, Cagra.2213s0001, Cagra.2236s0017, Cagra.2238s0025, Cagra.2238s0026, Cagra.2238s0042, Cagra.2238s0050, Cagra.2240s0005, Cagra.2248s0001, Cagra.2315s0012, Cagra.2315s0014, Cagra.2374s0036, Cagra.2374s0070, Cagra.2516s0008, Cagra.2527s0003, Cagra.2564s0013, Cagra.2858s0001, Cagra.2897s0022, Cagra.3166s0007, Cagra.3474s0018, Cagra.3527s0012, Cagra.4243s0002, Cagra.4395s0214, Cagra.4396s0009,
Cagra.4538s0006, Cagra.5120s0013, Cagra.5647s0052, Cagra.5742s0015, Cagra.6594s0016, Cagra.6617s0002, Cagra.6845s0013, Cagra.6845s0014, Cagra.6845s0067, Cagra.6845s0070, Cagra.6845s0071, Cagra.8287s0006, Cagra.8874s0005
